Trehalose biosynthesis in Thioclava indica

Class: Glycan biosynthesis. Proteins placed by automatic annotation (unreviewed entries).

Member: trehalose-phosphatase (EC 3.1.3.12). Genes: DT23_15170 (A0A074JVN1)
  alpha,alpha-trehalose 6-phosphate + H2O = alpha,alpha-trehalose + phosphate [RHEA:23420]
